Organism: Calamus simplicifolius
Source: MapMan bin assignment (PLAZA 5.0)

Component (7):
CALSI_Maker00002068, CALSI_Maker00008526, CALSI_Maker00010664, CALSI_Maker00017130, CALSI_Maker00030238, CALSI_Maker00032450, CALSI_Maker00041794

Component (13):
CALSI_Maker00004502, CALSI_Maker00004759, CALSI_Maker00009854, CALSI_Maker00009863, CALSI_Maker00013022, CALSI_Maker00014232, CALSI_Maker00014244, CALSI_Maker00021811, CALSI_Maker00030778, CALSI_Maker00030792, CALSI_Maker00031689, CALSI_Maker00034535, CALSI_Maker00049103

MapMan bin: Vesicle trafficking > ER export trafficking > protein cargo receptor activities > P24 GPI-anchor protein cargo receptor complex
Identifier: 22.1.2.1
Parent bin: Vesicle trafficking > ER export trafficking > protein cargo receptor activities
Child terms with annotated genes: Vesicle trafficking > ER export trafficking > protein cargo receptor activities > P24 GPI-anchor protein cargo receptor complex > component p24-beta (7); Vesicle trafficking > ER export trafficking > protein cargo receptor activities > P24 GPI-anchor protein cargo receptor complex > component p24-delta (13)
